One subsystem of AGORA2 Eggerthella lenta 22C, a genome-scale metabolic model of Eggerthella lenta 22C, version 2.01: 6 reactions and 16 genes.

reaction | equation | compartment | EC | gene rule | PMID
N-acetylglutamate synthase | Acetyl-CoA + L-glutamate => N-acetyl-L-glutamate(2-) + Coenzyme A + proton | cytosol | 2.3.1.1 | Eggerthella_lenta_22C.CDS.1150 or Eggerthella_lenta_22C.CDS.1150_CDS or Eggerthella_lenta_22C.CDS.2474 or Eggerthella_lenta_22C.CDS.2474_CDS | -
N-acetyl-g-glutamyl-phosphate reductase | 2-acetamido-5-oxopentanoate + Nicotinamide adenine dinucleotide phosphate + hydrogenphosphate <=> N-acetyl-L-gamma-glutamyl phosphate(3-) + proton + Nicotinamide adenine dinucleotide phosphate - reduced | cytosol | 1.2.1.38 | Eggerthella_lenta_22C.CDS.1149_CDS or Eggerthella_lenta_22C.CDS.1149 | -
L-Glutamate 5-Semialdehyde Dehydratase (Spontaneous) | L-Glutamate 5-semialdehyde => 1-Pyrroline-5-carboxylate + Water + proton | cytosol | - | - | -
Glycine Amidinotransferase, Cytosolic | L-arginine + Glycine <=> guanidinoacetic acid + Ornithine | cytosol | 2.1.4.1 | Eggerthella_lenta_22C.CDS.660 or Eggerthella_lenta_22C.CDS.660_CDS | -
ornithine carbamoyltransferase | Carbamoyl phosphate + Ornithine <=> L-citrulline + proton + hydrogenphosphate | cytosol | 2.1.3.3 | Eggerthella_lenta_22C.CDS.1292_CDS or Eggerthella_lenta_22C.CDS.1292 or Eggerthella_lenta_22C.CDS.1862 or Eggerthella_lenta_22C.CDS.1862_CDS | -
Ornithine Decarboxylase | proton + Ornithine => Carbon dioxide + Putrescine | cytosol | 4.1.1.17 | Eggerthella_lenta_22C.CDS.150 or Eggerthella_lenta_22C.CDS.1469 or Eggerthella_lenta_22C.CDS.1469_CDS or Eggerthella_lenta_22C.CDS.150_CDS | -

Genes: Eggerthella_lenta_22C.CDS.1150, Eggerthella_lenta_22C.CDS.1150_CDS, Eggerthella_lenta_22C.CDS.2474, Eggerthella_lenta_22C.CDS.2474_CDS, Eggerthella_lenta_22C.CDS.1149_CDS, Eggerthella_lenta_22C.CDS.1149, Eggerthella_lenta_22C.CDS.660, Eggerthella_lenta_22C.CDS.660_CDS, Eggerthella_lenta_22C.CDS.1292_CDS, Eggerthella_lenta_22C.CDS.1292, Eggerthella_lenta_22C.CDS.1862, Eggerthella_lenta_22C.CDS.1862_CDS, Eggerthella_lenta_22C.CDS.150, Eggerthella_lenta_22C.CDS.1469, Eggerthella_lenta_22C.CDS.1469_CDS, Eggerthella_lenta_22C.CDS.150_CDS

Subsystem: Urea cycle